L-proline biosynthesis III

Organism: Zea mays Ki11
Source: MaizeGDB_E2P2_Ki11 E2P2 pathway table (computationally predicted pathway/genome database)

Steps:
1. L-glutamate + ATP => γ-L-glutamyl 5-phosphate + ADP (EC 2.7.2.11; GLUTKIN-RXN)
   enzyme: glutamate 5-kinase, encoded by Zm00030ab290340, Zm00030ab349870, Zm00030ab369990
2. γ-L-glutamyl 5-phosphate + NADPH + H+ => L-glutamate 5-semialdehyde + phosphate + NADP+ (EC 1.2.1.41; GLUTSEMIALDEHYDROG-RXN)
   enzyme: glutamate-5-semialdehyde dehydrogenase, encoded by Zm00030ab290340, Zm00030ab349870, Zm00030ab369990
3. L-ornithine + 2-oxoglutarate => L-glutamate + L-glutamate 5-semialdehyde (EC 2.6.1.13; ORNITHINE-GLU-AMINOTRANSFERASE-RXN)
   enzyme: ornithine aminotransferase, encoded by Zm00030ab050820
4. L-glutamate 5-semialdehyde <=> H+ + H2O + (S)-1-pyrroline-5-carboxylate (SPONTPRO-RXN; spontaneous)
   follows step 2
5. (S)-1-pyrroline-5-carboxylate + NAD(P)H + 2 H+ => L-proline + NAD(P)+ (EC 1.5.1.2; PYRROLINECARBREDUCT-RXN)
   enzyme: pyrroline-5-carboxylate reductase, encoded by Zm00030ab141230, Zm00030ab263030

Genes (6): Zm00030ab290340, Zm00030ab349870, Zm00030ab369990, Zm00030ab050820, Zm00030ab141230, Zm00030ab263030

Identifier: PWY-3341
Pathway class: L-proline Biosynthesis
Evidence in the reference record: experimental
References: PMID 8022935, 1384052, 9576796, 8103048, 15032841, 12602867, 14742440

Summary (from the reference record of this pathway):
In addition to be a major constituent of proteins, proline also acts as an osmotic protectant in bacteria, plants and animals that are under osmotic stress. In Arabidopsis, proline can account for up to 20% of the free amino acid pool after salt stress[PMID 8022935]. There are two alternative routes in proline biosynthesis in higher plants: the ornithine and the glutamate pathways. It is also known that, as in plants, both ornithine and glutamate are precursors of proline biosynthesis in microorganisms and mammals. The plant glutamate pathway differs from that in bacteria and human. In bacteria and human, the conversion of glutamate to glutamate-5-semialdehyde (GSA) is catalyzed by two enzymes via two consecutive reactions, whereas, in higher plants the conversion is catalyzed by a bi-functional enzyme in a single reaction[PMID 1384052]. Many research activities have been devoted to understand the relative contributions of the two alternative pathways to the increased proline accumulations under stress. Measurement of free proline content and gene expression and enzyme activity levels from salt-stress treated plants[PMID 9576796] showed that in young Arabidopsis plants, both the ornithine and the glutamate pathways contribute to the increase of proline level during osmotic stress, whereas, in adult plants, only the glutamate pathway plays an important role in proline accumulation. The decreased ornithine aminotransferase (OAT) and increased pyrroline-5-carboxylate synthetase (P5CS) transcripts level in salt-stressed month bean plants suggested that the glutamate pathway is the major contributor in proline accumulation upon osmotic stress[PMID 8103048]. The same study also found that the glutamate pathway is upregulated under nitrogen limitation, whereas, the ornithine pathway is prominent under high nitrogen input. Studies of transcripts level of P5CS and OAT and their correlations with the free proline content in Medicago, however, suggested that both the ornithine and the glutamate pathways contribute to the osmotic stress-induced proline accumulation[PMID 15032841]. Abscisic acid (ABA) and salt stress stimulate proline biosynthesis in plants[PMID 12602867]. On the other hand, phospholipase D (PLD) was shown a negative regulator of proline biosynthesis in Arabidopsis thaliana[PMID 14742440]. The first reaction catalyzed by P5CS is the rate-limiting step. P5CS is primarily regulated at the transcriptional level[PMID 9351242].
